Pathway: Carbapenem biosynthesis - Thauera humireducens Piv1
KEGG pathway thau00332
Organism: Thauera humireducens Piv1 (Prokaryotes > Bacteria > Betaproteobacteria > Thauera)
Projected from a reference pathway through KEGG orthologs, so not all of it need apply to this organism.
Class: Metabolism > Biosynthesis of other secondary metabolites

Carbapenems are broad-spectrum beta-lactam antibiotics, which are often considered as the antibiotics of last resort. A naturally occurring carbapenem, thienamycin, was first discovered in Streptomyces cattleya. This diagram shows how a simple carbapenem, carbapenem-3-carboxylate, is synthesized from malonyl-CoA and pyrroline-5-carboxylate. For structurally complex carbapenems, such as thienamycin, olivanic acid, epi-thienamycin and carbapenems of the OA-6129 group, uncertainty remains about the mechanism and timing for the inversion of the C-5 carbapenam bridgehead, the desaturation of the C-2/C-3 bond and the attachment of the C-2 and C-6 side chains.

Reactions
  L-Glutamate => L-Glutamyl 5-phosphate. ATP + L-Glutamate <=> ADP + L-Glutamyl 5-phosphate (R00239, EC 2.7.2.11). Catalysed by glutamate 5-kinase: proB (C4PIVTH_0380).
  L-Glutamyl 5-phosphate => L-Glutamate 5-semialdehyde. L-Glutamate 5-semialdehyde + Orthophosphate + NADP+ <=> L-Glutamyl 5-phosphate + NADPH + H+ (R03313, EC 1.2.1.41). Catalysed by glutamate-5-semialdehyde dehydrogenase: proA (C4PIVTH_2220).
